# Lipopolysaccharide biosynthesis - Flavobacterium soyae
KEGG pathway fsf00540
Organism: Flavobacterium soyae (Prokaryotes > Bacteria > Bacteroidota > Flavobacterium)
Projected from a reference pathway through KEGG orthologs, so not all of it need apply to this organism.
Only part of this genome's gene assignments is listed here.
Class: Metabolism > Glycan biosynthesis and metabolism

## Reactions
- UDP-N-acetyl-alpha-D-glucosamine => UDP-3-O-(3-hydroxytetradecanoyl)-N-acetylglucosamine. (3R)-3-Hydroxytetradecanoyl-[acyl-carrier protein] + UDP-N-acetyl-alpha-D-glucosamine <=> Acyl-carrier protein + UDP-3-O-(3-hydroxytetradecanoyl)-N-acetylglucosamine (R04567, EC 2.3.1.129). Catalysed by UDP-N-acetylglucosamine acyltransferase: lpxA (AABD74_15940).
- UDP-3-O-(3-hydroxytetradecanoyl)-D-glucosamine => UDP-2,3-bis(3-hydroxytetradecanoyl)glucosamine. UDP-3-O-(3-hydroxytetradecanoyl)-D-glucosamine + (3R)-3-Hydroxytetradecanoyl-[acyl-carrier protein] <=> UDP-2,3-bis(3-hydroxytetradecanoyl)glucosamine + Acyl-carrier protein (R04550, EC 2.3.1.191). Catalysed by UDP-3-O-[3-hydroxymyristoyl] glucosamine N-acyltransferase: lpxD (AABD74_12955), lpxD (AABD74_15930).
- UDP-2,3-bis(3-hydroxytetradecanoyl)glucosamine + Lipid X => Lipid A disaccharide. UDP-2,3-bis(3-hydroxytetradecanoyl)glucosamine + Lipid X <=> UDP + Lipid A disaccharide (R04606, EC 2.4.1.182). Catalysed by lipid-A-disaccharide synthase: lpxB (AABD74_06925).
- Lipid A disaccharide => 2,3,2'3'-Tetrakis(3-hydroxytetradecanoyl)-D-glucosaminyl-1,6-beta-D-glucosamine 1,4'-bisphosphate. ATP + Lipid A disaccharide <=> ADP + 2,3,2'3'-Tetrakis(3-hydroxytetradecanoyl)-D-glucosaminyl-1,6-beta-D-glucosamine 1,4'-bisphosphate (R04657, EC 2.7.1.130). Catalysed by tetraacyldisaccharide 4'-kinase: lpxK (AABD74_01215).
